Organism: Aliirhizobium smilacinae. Proteins placed by automatic annotation (unreviewed entries).

Sub-pathway: succinate from succinyl-CoA (ligase route)
Step 1 of 1: succinate--CoA ligase (ADP-forming) (EC 6.2.1.5); succinate--CoA ligase (GDP-forming) (EC 6.2.1.4). Genes: sucD (FHP24_23725, A0A5C4XBF9)
  succinate + ATP + CoA = succinyl-CoA + ADP + phosphate [RHEA:17661]
  GTP + succinate + CoA = succinyl-CoA + GDP + phosphate [RHEA:22120]
Step 1 of 1: succinate--CoA ligase (ADP-forming) (EC 6.2.1.5); succinate--CoA ligase (GDP-forming) (EC 6.2.1.4); malate--CoA ligase (EC 6.2.1.9). Genes: sucC (FHP24_23730, A0A5C4XBG9)
  succinate + ATP + CoA = succinyl-CoA + ADP + phosphate [RHEA:17661]
  GTP + succinate + CoA = succinyl-CoA + GDP + phosphate [RHEA:22120]
  (S)-malate + ATP + CoA = (S)-malyl-CoA + ADP + phosphate [RHEA:26193]

Sub-pathway: fumarate from succinate (eukaryal route)
Step 1 of 1: succinate dehydrogenase (EC 1.3.5.1). Genes: FHP24_23755 (A0A5C4XD91), FHP24_23750 (A0A5C4XE40)
  a quinone + succinate = fumarate + a quinol [RHEA:40523]

Sub-pathway: (S)-malate from fumarate
Step 1 of 1: fumarate hydratase (EC 4.2.1.2). Genes: fumC (FHP24_00515, A0A5C4XMS8)
  (S)-malate = fumarate + H2O [RHEA:12460]

Sub-pathway: oxaloacetate from (S)-malate (quinone route)
Step 1 of 1: malate dehydrogenase (quinone) (EC 1.1.5.4). Genes: mqo (FHP24_16900, A0A5C4XH98)
  (S)-malate + a quinone = a quinol + oxaloacetate [RHEA:46012]

Sub-pathway: isocitrate from oxaloacetate
Step 1 of 2: citrate synthase (unknown stereospecificity) (EC 2.3.3.16); citrate (Si)-synthase (EC 2.3.3.1). Genes: gltA (FHP24_19000, A0A5C4XFW7)
  oxaloacetate + acetyl-CoA + H2O = citrate + CoA + H(+) [RHEA:16845]
Step 2 of 2: aconitate hydratase (EC 4.2.1.3); 2-methylisocitrate dehydratase (EC 4.2.1.99). Genes: acnA (FHP24_24015, A0A5C4XBT4)
  citrate = D-threo-isocitrate [RHEA:10336]
  (2S,3R)-3-hydroxybutane-1,2,3-tricarboxylate = 2-methyl-cis-aconitate + H2O [RHEA:17941]

Not placed at a step:
Other members. Genes: sdhD (FHP24_23760, A0A5C4XBV3)

Pathway: tricarboxylic acid cycle (carbohydrate metabolism) in Aliirhizobium smilacinae.
